Protein ubiquitination in Astyanax mexicanus

Class: Protein modification. Proteins placed by automatic annotation (unreviewed entries).

Member: small monomeric GTPase (EC 3.6.5.2). Genes: ENSAMXG00000002591.2 (W5K4Z0), ENSAMXG00000029896.1 (A0A3B1KAV1)
  GTP + H2O = GDP + phosphate + H(+) [RHEA:19669]
Other members. Genes: ENSAMXG00000000215.2 (W5JY21), ENSAMXG00000000408.2 (W5JYJ8), ENSAMXG00000000497.2 (W5JYU3), ENSAMXG00000000639.2 (W5JZ93), ENSAMXG00000000912.2 (W5K020), ENSAMXG00000000916.2 (W5K027), ENSAMXG00000000993.2 (W5K0A6), ENSAMXG00000001186.2 (W5K0V2), ENSAMXG00000001292.2 (W5K157), ENSAMXG00000001367.2 (W5K1D9), ENSAMXG00000001368.2 (W5K1E1), ENSAMXG00000001437.2 (W5K1L0), ENSAMXG00000001716.2 (W5K2E6), ENSAMXG00000001734.2 (W5K2F8), ENSAMXG00000002182.2 (W5K3S2), ENSAMXG00000002444.2 (W5K4I8), ENSAMXG00000002534.2 (W5K4T7), ENSAMXG00000003339.2 (W5K766), ENSAMXG00000003593.2 (W5K7Y7), ENSAMXG00000003652.2 (W5K822), ENSAMXG00000004021.2 (W5K955), ENSAMXG00000004083.2 (W5K9B5), ENSAMXG00000004311.2 (W5K9Z7), ENSAMXG00000004912.2 (W5KBS2), ENSAMXG00000004941.2 (W5KBV4), ENSAMXG00000005594.2 (W5KDR9), ENSAMXG00000005535.2 (W5KE10), ENSAMXG00000005707.2 (W5KE35), ENSAMXG00000005718.2 (W5KE43), ENSAMXG00000005802.2 (W5KEF2), ENSAMXG00000006229.2 (W5KFM9), ENSAMXG00000006853.2 (W5KHH4), ENSAMXG00000006863.2 (W5KHI4), ENSAMXG00000006876.2 (W5KHJ3), ENSAMXG00000040928.1 (W5KI23), ENSAMXG00000007486.2 (W5KJD0), ENSAMXG00000007558.2 (W5KJK9), ENSAMXG00000007674.2 (W5KJX6), ENSAMXG00000007798.2 (W5KKA8), ENSAMXG00000008043.2 (W5KKZ4), ENSAMXG00000008101.2 (W5KL62), ENSAMXG00000008188.2 (W5KLF0), ENSAMXG00000029934.1 (W5KLK0), ENSAMXG00000008866.2 (W5KNG0), ENSAMXG00000009379.2 (W5KPZ1), ENSAMXG00000009402.2 (W5KPZ2), ENSAMXG00000009453.2 (W5KQ50), ENSAMXG00000010087.2 (W5KRZ9), RNF168 (W5KS43), ENSAMXG00000010415.2 (W5KSZ1), ENSAMXG00000010450.2 (W5KT23), ENSAMXG00000010572.2 (W5KTE4), ENSAMXG00000010781.2 (W5KU11), ENSAMXG00000010694.2 (W5KU54), ENSAMXG00000010891.2 (W5KUE1), ENSAMXG00000011003.2 (W5KUP3), ENSAMXG00000011145.2 (W5KV98), ENSAMXG00000011264.2 (W5KVF8), ENSAMXG00000011366.2 (W5KVR6), ENSAMXG00000011382.2 (W5KVT7), ENSAMXG00000011547.2 (W5KWA4), ENSAMXG00000011867.2 (W5KX87), ENSAMXG00000011935.2 (W5KXG0), ENSAMXG00000012168.2 (W5KY46), ENSAMXG00000012348.2 (W5KYP9), ENSAMXG00000012644.2 (W5KZJ9), ENSAMXG00000012725.2 (W5KZS0), ENSAMXG00000012721.2 (W5KZT0), ENSAMXG00000012829.2 (W5L027), ENSAMXG00000012931.2 (W5L0F4), ENSAMXG00000013105.2 (W5L0Y1), ENSAMXG00000013139.2 (W5L104), ENSAMXG00000013206.2 (W5L1A7), ENSAMXG00000013297.2 (W5L1G8), ENSAMXG00000014614.2 (W5L5C6), ENSAMXG00000015276.2 (W5L7D0), ENSAMXG00000015366.2 (W5L7N1), ENSAMXG00000015403.2 (W5L7N6), ENSAMXG00000015407.2 (W5L7Q0), ENSAMXG00000015460.2 (W5L7X3), ENSAMXG00000015487.2 (W5L7X9), ENSAMXG00000015822.2 (W5L8X1), ENSAMXG00000015852.2 (W5L901), ENSAMXG00000015935.2 (W5L990), ENSAMXG00000015948.2 (W5L9A5), ENSAMXG00000016143.2 (W5L9W2), ENSAMXG00000016876.2 (W5LC14), ENSAMXG00000016952.2 (W5LC87), ENSAMXG00000017340.2 (W5LDD0), ENSAMXG00000017521.2 (W5LE61), ENSAMXG00000018189.2 (W5LFY4), ENSAMXG00000018329.2 (W5LGB8), ENSAMXG00000018378.2 (W5LGG3), ENSAMXG00000019034.2 (W5LID8), ENSAMXG00000019037.2 (W5LIE2), ENSAMXG00000019127.2 (W5LIN6), ENSAMXG00000020235.2 (W5LLX1), ENSAMXG00000020383.2 (W5LMC5), ENSAMXG00000021016.2 (W5LP76), ENSAMXG00000021055.2 (W5LPB0), ENSAMXG00000021369.2 (W5LPX3), ENSAMXG00000021535.2 (W5LQ83), ENSAMXG00000021593.2 (W5LQE1), ENSAMXG00000021606.2 (W5LQF5), RNF8 (W5LR09), ENSAMXG00000024867.2 (W5LRN0), ENSAMXG00000024895.2 (W5LRQ8), ENSAMXG00000024966.2 (W5LRX9), ENSAMXG00000025122.2 (W5LSD0), ENSAMXG00000025210.2 (W5LSL1), ENSAMXG00000025580.2 (W5LT74), ENSAMXG00000025584.2 (W5LT78), ENSAMXG00000025600.2 (W5LT94), ENSAMXG00000025772.2 (W5LTL3), ENSAMXG00000025777.2 (W5LTL8), ENSAMXG00000026125.2 (W5LUL4), ENSAMXG00000026266.2 (W5LUP8), ENSAMXG00000037624.1 (A0A3B1IDU3), ENSAMXG00000033452.1 (A0A3B1IFC4), ENSAMXG00000036650.1 (A0A3B1IGC8), ENSAMXG00000029886.1 (A0A3B1IH07), ENSAMXG00000032974.1 (A0A3B1II00), ENSAMXG00000043398.1 (A0A3B1II25), ENSAMXG00000033897.1 (A0A3B1II38), ENSAMXG00000033748.1 (A0A3B1ILU3), ENSAMXG00000031988.1 (A0A3B1IN37), ENSAMXG00000034087.1 (A0A3B1INM0), ENSAMXG00000034286.1 (A0A3B1IPU2), ENSAMXG00000043898.1 (A0A3B1IRM0), ENSAMXG00000033832.1 (A0A3B1IUD4), ENSAMXG00000036159.1 (A0A3B1IV53), ENSAMXG00000037008.1 (A0A3B1IWU1), ENSAMXG00000043756.1 (A0A3B1J0C3), ENSAMXG00000030036.1 (A0A3B1J1P8), ENSAMXG00000038887.1 (A0A3B1J2F4), ENSAMXG00000035613.1 (A0A3B1J2J5), ENSAMXG00000041177.1 (A0A3B1J2X4), ENSAMXG00000039928.1 (A0A3B1J4I7), ENSAMXG00000029335.1 (A0A3B1J520), ENSAMXG00000036671.1 (A0A3B1J547), ENSAMXG00000038497.1 (A0A3B1J5Q2), ENSAMXG00000039028.1 (A0A3B1J7W5), ENSAMXG00000035511.1 (A0A3B1J8H7), ENSAMXG00000040358.1 (A0A3B1JAE1), ENSAMXG00000003082.2 (A0A3B1JAU2), ENSAMXG00000041332.1 (A0A3B1JB62), ENSAMXG00000032807.1 (A0A3B1JBI7), ENSAMXG00000040633.1 (A0A3B1JBQ2), ENSAMXG00000035827.1 (A0A3B1JC03), ENSAMXG00000029709.1 (A0A3B1JFK5), ENSAMXG00000037697.1 (A0A3B1JGC9), ENSAMXG00000007046.2 (A0A3B1JH33), ENSAMXG00000032670.1 (A0A3B1JJF8), ENSAMXG00000036978.1 (A0A3B1JJR8), ENSAMXG00000034010.1 (A0A3B1JLP4), ENSAMXG00000043467.1 (A0A3B1JM73), ENSAMXG00000029137.1 (A0A3B1JN45), ENSAMXG00000035409.1 (A0A3B1JQN0), ENSAMXG00000034395.1 (A0A3B1JSF3), ENSAMXG00000036182.1 (A0A3B1JVG9), ENSAMXG00000035507.1 (A0A3B1JVJ1), ENSAMXG00000033260.1 (A0A3B1JXJ5), ENSAMXG00000038302.1 (A0A3B1JYI8), ENSAMXG00000035252.1 (A0A3B1K087), ENSAMXG00000039905.1 (A0A3B1K0G1), ENSAMXG00000030442.1 (A0A3B1K0Z8), ENSAMXG00000039046.1 (A0A3B1K1L9), ENSAMXG00000034138.1 (A0A3B1K221), ENSAMXG00000032402.1 (A0A3B1K3W9), ENSAMXG00000036640.1 (A0A3B1K4P7), ENSAMXG00000030012.1 (A0A3B1K878), ENSAMXG00000000519.2 (A0A3B1K9R1), ENSAMXG00000034632.1 (A0A3B1K9U6), ENSAMXG00000029158.1 (A0A3B1KDB8), ENSAMXG00000037189.1 (A0A3B1KEE6), ENSAMXG00000033763.1 (A0A3B1KFM6), ENSAMXG00000040647.1 (A0A3B1KFU5), ENSAMXG00000038649.1 (A0A3B1KGF9), ENSAMXG00000035289.1 (A0A3B1KHJ8), ENSAMXG00000036383.1 (A0A3B1KHR7), ENSAMXG00000035244.1 (A0A3B1KJR2), ENSAMXG00000037127.1 (A0A3B1KKD5)
